EMBL GEMs Enterovibrio coralii CAIM 912: Alternate Carbon Metabolism
Organism: Enterovibrio coralii CAIM 912
81 reactions and 73 genes.
The model file names no subsystems; reactions are grouped by the subsystem or pathway that their identifiers have in BiGG, VMH, KEGG or MetaCyc, so a group may be only a fragment of its pathway.

1. 5-dehydro-D-gluconate reductase (5DGLCNR), EC 1.1.1.69
   5-Dehydro-D-gluconate + H+ + NADPH <-> D-Gluconate + NADP+  (cytosol)
   Genes: WP_067410297.1 or WP_067413870.1

2. Gluconokinase (GNK), EC 2.7.1.12
   ATP + D-Gluconate -> 6-Phospho-D-gluconate + ADP + H+  (cytosol)
   Genes: WP_067411619.1 or WP_067411866.1

3. Arabinose-5-phosphate isomerase (A5PISO), EC 5.3.1.13
   D-Ribulose 5-phosphate <-> D-Arabinose 5-phosphate  (cytosol)

4. Alpha-amylase (AAMYL)
   1,4-alpha-D-glucan -> Maltohexaose  (cytosol)
   Genes: WP_067419357.1

5. Amylomaltase (maltohexaose) (AMALT4), EC 2.4.1.25
   Maltose + Maltohexaose -> D-Glucose + Maltoheptaose  (cytosol)
   Genes: WP_067416676.1

6. Maltodextrin glucosidase (maltoheptaose) (MLTG5), EC 3.2.1.20
   H2O + Maltoheptaose -> D-Glucose + Maltohexaose  (cytosol)
   Genes: WP_067414094.1

7. Maltodextrin glucosidase (maltohexaose) (MLTG4), EC 3.2.1.20
   H2O + Maltohexaose -> D-Glucose + Maltopentaose  (cytosol)
   Genes: WP_067414094.1

8. Amylomaltase (maltopentaose) (AMALT3), EC 2.4.1.25
   Maltose + Maltopentaose -> D-Glucose + Maltohexaose  (cytosol)
   Genes: WP_067416676.1

9. Maltodextrin phosphorylase (maltohexaose) (MLTP2), EC 2.4.1.1
   Maltohexaose + Phosphate <-> D-Glucose 1-phosphate + Maltopentaose  (cytosol)
   Genes: WP_067416681.1

10. Maltodextrin phosphorylase (maltopentaose) (MLTP1), EC 2.4.1.1
   Maltopentaose + Phosphate <-> D-Glucose 1-phosphate + Maltotetraose  (cytosol)
   Genes: WP_067416681.1

11. Maltodextrin phosphorylase (maltoheptaose) (MLTP3), EC 2.4.1.1
   Maltoheptaose + Phosphate <-> D-Glucose 1-phosphate + Maltohexaose  (cytosol)
   Genes: WP_067416681.1

12. Phosphoglucomutase (PGMT), EC 5.4.2.5
   D-Glucose 1-phosphate <-> D-Glucose 6-phosphate  (cytosol)
   Genes: WP_067413803.1 or WP_067416357.1

13. UDPglucose--hexose-1-phosphate uridylyltransferase (UGLT), EC 2.7.7.12
   Alpha-D-Galactose 1-phosphate + UDPglucose <-> D-Glucose 1-phosphate + UDPgalactose  (cytosol)
   Genes: WP_067416762.1

14. UDPglucose 4-epimerase (UDPG4E), EC 5.1.3.2
   UDPglucose <-> UDPgalactose  (cytosol)
   Genes: WP_067409804.1 or WP_067416189.1 or WP_067416734.1

15. Amylomaltase (maltotetraose) (AMALT2), EC 2.4.1.25
   Maltose + Maltotetraose -> D-Glucose + Maltopentaose  (cytosol)
   Genes: WP_067416676.1

16. Maltodextrin glucosidase (maltopentaose) (MLTG3), EC 3.2.1.74
   H2O + Maltopentaose -> D-Glucose + Maltotetraose  (cytosol)
   Genes: WP_067414094.1

17. Maltodextrin glucosidase (maltotetraose) (MLTG2)
   H2O + Maltotetraose -> D-Glucose + Maltotriose  (cytosol)
   Genes: WP_067414094.1

18. Amylomaltase (maltotriose) (AMALT1), EC 2.4.1.25
   Maltose + Maltotriose -> D-Glucose + Maltotetraose  (cytosol)
   Genes: WP_067416676.1

19. Maltodextrin glucosidase (maltotriose) (MLTG1), EC 3.2.1.20
   H2O + Maltotriose -> D-Glucose + Maltose  (cytosol)
   Genes: WP_067414094.1

20. Maltose trehalose isomerase (MTI), EC 5.4.99.16
   Trehalose <-> Maltose  (cytosol)

21. N-acetylmuramate 6-phosphate hydrolase (ACM6PH), EC 4.2.1.126
   N-acetylmuramate 6-phosphate + H2O -> N-Acetyl-D-glucosamine 6-phosphate + D-Lactate  (cytosol)

22. N-Acetylneuraminate lyase (ACNML), EC 4.1.3.3
   N-Acetylneuraminate -> N-Acetyl-D-mannosamine + Pyruvate  (cytosol)
   Genes: WP_067414283.1

23. Methylisocitrate lyase (MCITL2), EC 4.1.3.30
   Methylisocitrate <-> Pyruvate + Succinate  (cytosol)
   Genes: WP_067417999.1

24. Alcohol dehydrogenase (glycerol) (ALCD19), EC 1.1.1.72
   D-Glyceraldehyde + H+ + NADH <-> Glycerol + NAD+  (cytosol)
   Genes: WP_067417050.1

25. Glycerol dehydrogenase (GLYCDx), EC 1.1.1.6
   Glycerol + NAD+ -> Dihydroxyacetone + H+ + NADH  (cytosol)
   Genes: WP_067416816.1

26. Glycerol kinase (GLYK), EC 2.7.1.30
   ATP + Glycerol -> ADP + Glycerol 3-phosphate + H+  (cytosol)
   Genes: WP_067412764.1

27. Glycerol-3-phosphate dehydrogenase (NADP) (G3PD2), EC 1.1.1.94
   Glycerol 3-phosphate + NADP+ <-> Dihydroxyacetone phosphate + H+ + NADPH  (cytosol)
   Genes: WP_067412716.1

28. Tagatose-bisphosphate aldolase (TGBPA), EC 4.1.2.40
   D-Tagatose 1,6-biphosphate <-> Dihydroxyacetone phosphate + Glyceraldehyde 3-phosphate  (cytosol)

29. Alcohol dehydrogenase (butanol) (ALCD4), EC 1.1.1, 1.1.1.-
   NAD+ + Butanol <-> Butanal + H+ + NADH  (cytosol)
   Genes: WP_067417050.1

30. Aldehyde dehydrogenase (acetaldehyde, NAD) (ALDD2x), EC 1.2.1.5
   Acetaldehyde + H2O + NAD+ -> Acetate + 2 H+ + NADH  (cytosol)
   Genes: WP_067409932.1 or WP_067410016.1 or WP_067419483.1

31. Aldehyde dehydrogenase (acetaldehyde, NADP) (ALDD2y), EC 1.2.1.5
   Acetaldehyde + H2O + NADP+ -> Acetate + 2 H+ + NADPH  (cytosol)
   Genes: WP_067419483.1

32. Aldehyde dehydrogenase (propanal, NADP) (ALDD3y)
   H2O + NADP+ + Propanal -> 2 H+ + NADPH + Propionate (n-C3:0)  (cytosol)
   Genes: WP_067419483.1

33. Acetate-CoA ligase (ADP-forming) (ACCOAL), EC 6.2.1.13
   ATP + CoA + Propionate (n-C3:0) -> ADP + Phosphate + Propanoyl-CoA  (cytosol)

34. 2-methylcitrate synthase (MCITS), EC 2.3.3.5
   H2O + Oxaloacetate + Propanoyl-CoA -> 2-Methylcitrate + CoA + H+  (cytosol)
   Genes: WP_067418004.1

35. 2-methylcitrate dehydratase (MCITD), EC 4.2.1.79
   2-Methylcitrate -> Cis-2-Methylaconitate + H2O  (cytosol)
   Genes: WP_067418009.1

36. 2-methylisocitrate dehydratase (MICITDr), EC 4.2.1.99
   Cis-2-Methylaconitate + H2O <-> Methylisocitrate  (cytosol)
   Genes: WP_067419735.1

37. Phosphate acetyltransferase (PTA2), EC 2.3.1.8
   Phosphate + Propanoyl-CoA -> CoA + Propanoyl phosphate  (cytosol)
   Genes: WP_067410249.1 or WP_067419829.1

38. Propionate kinase (PPAKr), EC 2.7.2.15
   ADP + Propanoyl phosphate <-> ATP + Propionate (n-C3:0)  (cytosol)

39. Allantoate amidohydrolase (ALLTAMH), EC 3.5.3.9
   Allantoate + 2 H+ + 2 H2O -> CO2 + 2 Ammonium + (-)-Ureidoglycolate  (cytosol)
   Genes: WP_067414791.1

40. L-fucose isomerase (ARABDI), EC 5.3.1.3
   D Arabinose <-> D-Ribulose  (cytosol)
   Genes: WP_067419646.1

41. 3,5-cyclic-nucleotide phosphodiesterase (CDGUNPD)
   H2O + Cyclic diguanosine monophosphate -> H+ + 5-Phosphoguanylyl(3->5)guanosine  (cytosol)
   Genes: WP_067410839.1 or WP_067411367.1 or WP_067413089.1 or WP_067413784.1 or WP_067414701.1 or WP_067416473.1 or WP_067418662.1 or WP_067419828.1 or WP_067420177.1

42. Cytidine hydrolase (CYTDH), EC 3.2.2.8
   Cytidine + H2O -> Cytosine + D-Ribose  (cytosol)
   Genes: WP_067414668.1

43. Ribokinase (RBK), EC 2.7.1.15
   ATP + D-Ribose -> ADP + H+ + Alpha-D-Ribose 5-phosphate  (cytosol)
   Genes: WP_067412196.1

44. Phosphopentomutase (PPM), EC 5.4.2, 5.4.2.2, 5.4.2.7
   Alpha-D-Ribose 1-phosphate <-> Alpha-D-Ribose 5-phosphate  (cytosol)
   Genes: WP_067419957.1

45. Diacetylchitobiose-6-phosphate hydrolase (DC6PH)
   Diacetylchitobiose-6-phosphate + H2O -> N-Acetyl-D-glucosamine + N-Acetyl-D-glucosamine 6-phosphate  (cytosol)

46. D(-)-tartrate dehydratase (DTARTD), EC 4.2.1.81
   D-tartrate -> H2O + Oxaloacetate  (cytosol)
   Genes: WP_067417419.1

47. Fructose-1-phosphate kinase (FRUK), EC 2.7.1.56
   ATP + D-Fructose 1-phosphate -> ADP + D-Fructose 1,6-bisphosphate + H+  (cytosol)
   Genes: WP_067420036.1

48. Glycerol-2-phosphate phosphatase (G2PP), EC 3.1.3.19
   Glycerol 2-phosphate + H2O -> Glycerol + Phosphate  (cytosol)
   Genes: WP_067420013.1

49. Glucosamine-6-phosphate deaminase (G6PDA), EC 3.5.99.6
   D-Glucosamine 6-phosphate + H2O -> D-Fructose 6-phosphate + Ammonium  (cytosol)
   Genes: WP_067416335.1

50. Mannitol-1-phosphate 5-dehydrogenase (M1PD), EC 1.1.1.17
   D-Mannitol 1-phosphate + NAD+ <-> D-Fructose 6-phosphate + H+ + NADH  (cytosol)

51. Mannose-6-phosphate isomerase (MAN6PI), EC 5.3.1.8
   D-Mannose 6-phosphate <-> D-Fructose 6-phosphate  (cytosol)
   Genes: WP_067417902.1

52. Aldose-1-epimerase (GALM2pp), EC 5.1.3.3
   Beta D-Galactose -> D-Galactose  (periplasm)
   Genes: WP_067416768.1

53. A-galactosidase (melibiose) (GALS3), EC 3.2.1.22
   H2O + Melibiose -> D-Galactose + D-Glucose  (cytosol)
   Genes: WP_067410268.1 or WP_067416659.1

54. Galactokinase (GALKr), EC 2.7.1.6
   ATP + D-Galactose <-> ADP + Alpha-D-Galactose 1-phosphate + H+  (cytosol)
   Genes: WP_067416765.1

55. Galactitol-1-phosphate dehydrogenase (GLTPD), EC 1.1.1.251, 1.1.1.
   Galactitol 1-phosphate + NAD+ <-> H+ + NADH + D-Tagatose 6-phosphate  (cytosol)

56. Phosphofructokinase (PFK_2), EC 2.7.1.56
   ATP + D-Tagatose 6-phosphate -> ADP + H+ + D-Tagatose 1,6-biphosphate  (cytosol)
   Genes: WP_067412721.1 or WP_067420036.1

57. Glucuronate 1-phosphate phosphatase (periplasm) (GUR1PPpp)
   D-Glucuronate 1-phosphate + H2O -> D-Glucuronate + Phosphate  (periplasm)

58. Hydroxypyruvate isomerase (HPYRI), EC 5.3.1.22
   Hydroxypyruvate <-> 2-Hydroxy-3-oxopropanoate  (cytosol)
   Genes: WP_067410908.1 or WP_067413995.1

59. Tartronate semialdehyde reductase (TRSARr), EC 1.1.1.60
   2-Hydroxy-3-oxopropanoate + H+ + NADH <-> (R)-Glycerate + NAD+  (cytosol)
   Genes: WP_067413986.1

60. Hydroxypyruvate reductase (NADH) (HPYRRx), EC 1.1.1.81
   H+ + Hydroxypyruvate + NADH -> (R)-Glycerate + NAD+  (cytosol)
   Genes: WP_067419399.1 or WP_067419528.1 or WP_083539471.1

61. Hydroxypyruvate reductase (NADPH) (HPYRRy), EC 1.1.1.81
   H+ + Hydroxypyruvate + NADPH -> (R)-Glycerate + NADP+  (cytosol)
   Genes: WP_067419399.1 or WP_083539471.1

62. Acetyl-CoA:hexanoate-CoA transferase (HXCT), EC 2.8.3.8
   Acetyl-CoA + Hexanoate (n-C6:0) -> Acetate + Hexanoyl-CoA (n-C6:0CoA)  (cytosol)

63. Ketoinositol reductase (INOSR)
   Myo-Inositol + NADP+ <-> H+ + NADPH + 2-Inosose  (cytosol)
   Genes: WP_067409857.1

64. Lacaldehyde reductase (S-propane-1,2-diol forming) (LCARS), EC 1.1.1.77
   H+ + L-Lactaldehyde + NADH <-> (S)-Propane-1,2-diol + NAD+  (cytosol)
   Genes: WP_067417050.1

65. Malate decarboxylating oxidoreductase (decarboxylating) (MALDDH), EC 1.1.1.83
   D-Malate + NAD+ -> CO2 + NADH + Pyruvate  (cytosol)
   Genes: WP_067410098.1

66. 2-O-alpha-mannosyl-6-phosphate-D-glycerate hydrolase (MANPGH), EC 3.2.1.170
   H2O + 2(alpha-D-Mannosyl-6-phosphate)-D-glycerate -> (R)-Glycerate + D-Mannose 6-phosphate  (cytosol)
   Genes: WP_067409708.1

67. 2-Oxobutanoate formate lyase (OBTFL), EC 2.3.1.54
   2-Oxobutanoate + CoA -> Formate + Propanoyl-CoA  (cytosol)
   Genes: WP_067419842.1 or WP_067420127.1 or (WP_067419840.1 and WP_067419842.1) or (WP_067419840.1 and WP_067419842.1 and WP_067420127.1)

68. Phosphoglycolate phosphatase (PGLYCP), EC 3.1.3.18
   2-Phosphoglycolate + H2O -> Glycolate + Phosphate  (cytosol)
   Genes: WP_067412319.1 or WP_067413025.1 or WP_067418952.1

69. Phosphopentomutase 2 (deoxyribose) (PPM2), EC 5.4.2.7
   2-Deoxy-D-ribose 1-phosphate <-> 2-Deoxy-D-ribose 5-phosphate  (cytosol)
   Genes: WP_067419957.1

70. Sucrose hydrolyzing enzyme (SUCR), EC 3.2.1.48
   H2O + Sucrose -> D-Fructose + D-Glucose  (cytosol)
   Genes: WP_067414094.1

71. Hexokinase (D-fructose:ATP) (HEX7), EC 2.7.1.4
   ATP + D-Fructose -> ADP + D-Fructose 6-phosphate + H+  (cytosol)
   Genes: WP_067414019.1

72. Taurine dioxygenase (TAUDO), EC 1.14.11.17
   2-Oxoglutarate + O2 + Taurine -> Aminoacetaldehyde + CO2 + H+ + Sulfite + Succinate  (cytosol)
   Genes: WP_067415224.1

73. Trehalose-6-phosphate hydrolase (TRE6PH), EC 3.2.1.93
   H2O + Alpha,alpha'-Trehalose 6-phosphate -> D-Glucose 6-phosphate + D-Glucose  (cytosol)
   Genes: WP_067413733.1

74. UDP-N-acetyl-D-galactosamine pyrophosphohydrolase (periplasm) (UACGALPpp), EC 3.6.1.45
   H2O + UDP-N-acetyl-D-galactosamine -> N-Acetyl-D-galactosamine 1-phosphate + 2 H+ + UMP  (periplasm)

75. Uridine hydrolase (URIH), EC 3.2.2.3
   H2O + Uridine -> D-Ribose + Uracil  (cytosol)
   Genes: WP_067414668.1

76. Xylose isomerase (XYLI1), EC 5.3.1.5
   D-Xylose <-> D-Xylulose  (cytosol)

77. Xylulokinase (XYLK), EC 2.7.1.17
   ATP + D-Xylulose -> ADP + H+ + D-Xylulose 5-phosphate  (cytosol)

78. Gamma-glutamyl-gamma aminobutyric acid dehydrogenase (GGGABADr), EC 1.2.1.-
   Gamma-glutamyl-gamma-butyraldehyde + H2O + NADP+ <-> Gamma-glutamyl-gamma aminobutyric acid + 2 H+ + NADPH  (cytosol)

79. Gamma-glutamyl-gamma-aminobutyric acid hydrolase (GGGABAH), EC 3.5.1.94
   Gamma-glutamyl-gamma aminobutyric acid + H2O -> 4-Aminobutanoate + L-Glutamate  (cytosol)
   Genes: WP_067416565.1

80. Gamma glutamyl putrescine synthase (GGPTRCS), EC 6.3.1.11
   ATP + L-Glutamate + Putrescine -> ADP + Gamma-glutamyl-putrescine + H+ + Phosphate  (cytosol)
   Genes: WP_067416562.1

81. Gamma glutamyl putrescine oxidase (GGPTRCO)
   Gamma-glutamyl-putrescine + H2O + O2 -> Gamma-glutamyl-gamma-butyraldehyde + Hydrogen peroxide + Ammonium  (cytosol)
   Genes: WP_067416583.1